1,6-anhydro-N-acetylmuramate degradation in Paenibacillus selenitireducens

Class: Amino-sugar metabolism. Proteins placed by automatic annotation (unreviewed entries).

Member: anhydro-N-acetylmuramic acid kinase (EC 2.7.1.170). Genes: anmK (BVG16_29695, A0A1T2X0B0)
  1,6-anhydro-N-acetyl-beta-muramate + ATP + H2O = N-acetyl-D-muramate 6-phosphate + ADP + H(+) [RHEA:24952]
